L-serine biosynthesis in Prunus avium

Class: Amino-acid biosynthesis. Proteins placed by automatic annotation (unreviewed entries).

Sub-pathway: L-serine from 3-phospho-D-glycerate
Step 1 of 3: phosphoglycerate dehydrogenase (EC 1.1.1.95). Genes: LOC110758492 (A0A6P5SQY3), LOC110772801 (A0A6P5U0U8)
  (2R)-3-phosphoglycerate + NAD(+) = 3-phosphooxypyruvate + NADH + H(+) [RHEA:12641]
Step 2 of 3: phosphoserine transaminase (EC 2.6.1.52). Genes: LOC110747207 (A0A6P5RMI3), LOC110754756 (A0A6P5SDC7)
  O-phospho-L-serine + 2-oxoglutarate = 3-phosphooxypyruvate + L-glutamate [RHEA:14329]
  4-(phosphooxy)-L-threonine + 2-oxoglutarate = (R)-3-hydroxy-2-oxo-4-phosphooxybutanoate + L-glutamate [RHEA:16573]
Step 3 of 3: phosphoserine phosphatase (EC 3.1.3.3). Genes: LOC110753394 (A0A6P5S908)
  O-phospho-L-serine + H2O = L-serine + phosphate [RHEA:21208]
